Ubiquinone biosynthesis in Picea sitchensis

Class: Cofactor biosynthesis. Proteins placed by automatic annotation (unreviewed entries).

Member: 2-methoxy-6-polyprenyl-1,4-benzoquinol methylase (EC 2.1.1.201). Genes: COQ5 (C0PTN7)
  a 2-methoxy-6-(all-trans-polyprenyl)benzene-1,4-diol + S-adenosyl-L-methionine = a 5-methoxy-2-methyl-3-(all-trans-polyprenyl)benzene-1,4-diol + S-adenosyl-L-homocysteine + H(+) [RHEA:28286]
Member: 3-demethylubiquinol 3-O-methyltransferase (EC 2.1.1.64); polyprenyldihydroxybenzoate methyltransferase (EC 2.1.1.114). Genes: COQ3 (B8LPB3)
  a 3-demethylubiquinol + S-adenosyl-L-methionine = a ubiquinol + S-adenosyl-L-homocysteine + H(+) [RHEA:44380]
  a 3-demethylubiquinone + S-adenosyl-L-methionine = a ubiquinone + S-adenosyl-L-homocysteine [RHEA:81215]
  a 3,4-dihydroxy-5-(all-trans-polyprenyl)benzoate + S-adenosyl-L-methionine = a 4-hydroxy-3-methoxy-5-(all-trans-polyprenyl)benzoate + S-adenosyl-L-homocysteine + H(+) [RHEA:44452]
Member: 4-hydroxybenzoate polyprenyltransferase (EC 2.5.1.39). Genes: D5ADR3
  an all-trans-polyprenyl diphosphate + 4-hydroxybenzoate = a 4-hydroxy-3-(all-trans-polyprenyl)benzoate + diphosphate [RHEA:44504]
Member: 4-hydroxy-3-methoxy-5-polyprenylbenzoate decarboxylase (EC 4.1.1.130). Genes: A9NQT4, B8LMY9
  a 4-hydroxy-3-methoxy-5-(all-trans-polyprenyl)benzoate + H(+) = a 2-methoxy-6-(all-trans-polyprenyl)phenol + CO2 [RHEA:81179]
Other members. Genes: A9NKL8
